L-arginine biosynthesis in Polynucleobacter cosmopolitanus

Class: Amino-acid biosynthesis. Proteins placed by automatic annotation (unreviewed entries).

Sub-pathway: N(2)-acetyl-L-ornithine from L-glutamate
Step 1 of 4: amino-acid N-acetyltransferase (EC 2.3.1.1). Genes: argA (AOC33_08545, A0A229FSK9)
  L-glutamate + acetyl-CoA = N-acetyl-L-glutamate + CoA + H(+) [RHEA:24292]
Step 1 of 4: amino-acid N-acetyltransferase (EC 2.3.1.1); glutamate N-acetyltransferase (EC 2.3.1.35). Genes: argJ (AOC33_03300, A0A229FWB6)
  L-glutamate + acetyl-CoA = N-acetyl-L-glutamate + CoA + H(+) [RHEA:24292]
  N(2)-acetyl-L-ornithine + L-glutamate = N-acetyl-L-glutamate + L-ornithine [RHEA:15349]
Step 2 of 4: acetylglutamate kinase (EC 2.7.2.8). Genes: argB (AOC33_01855, A0A229FV28)
  N-acetyl-L-glutamate + ATP = N-acetyl-L-glutamyl 5-phosphate + ADP [RHEA:14629]
Step 3 of 4: N-acetyl-gamma-glutamyl-phosphate reductase (EC 1.2.1.38). Genes: argC (AOC33_01165, A0A229FVS4)
  N-acetyl-L-glutamate 5-semialdehyde + phosphate + NADP(+) = N-acetyl-L-glutamyl 5-phosphate + NADPH + H(+) [RHEA:21588]
Step 4 of 4: acetylornithine transaminase (EC 2.6.1.11). Genes: argD (AOC33_00505, A0A229FUE8)
  N(2)-acetyl-L-ornithine + 2-oxoglutarate = N-acetyl-L-glutamate 5-semialdehyde + L-glutamate [RHEA:18049]

Sub-pathway: carbamoyl phosphate from bicarbonate
Step 1 of 1: carbamoyl-phosphate synthase (glutamine-hydrolyzing) (EC 6.3.5.5). Genes: carA (AOC33_07270, A0A229FUN1)
  hydrogencarbonate + L-glutamine + 2 ATP + H2O = carbamoyl phosphate + L-glutamate + 2 ADP + phosphate + 2 H(+) [RHEA:18633]
  L-glutamine + H2O = L-glutamate + NH4(+) [RHEA:15889]
Step 1 of 1: carbamoyl-phosphate synthase (glutamine-hydrolyzing) (EC 6.3.5.5); carbamoyl-phosphate synthase (ammonia) (EC 6.3.4.16). Genes: carB (AOC33_07265, A0A229FU77)
  hydrogencarbonate + L-glutamine + 2 ATP + H2O = carbamoyl phosphate + L-glutamate + 2 ADP + phosphate + 2 H(+) [RHEA:18633]
  hydrogencarbonate + NH4(+) + 2 ATP = carbamoyl phosphate + 2 ADP + phosphate + 2 H(+) [RHEA:18029]

Sub-pathway: L-arginine from L-ornithine and carbamoyl phosphate
Step 1 of 3: ornithine carbamoyltransferase (EC 2.1.3.3). Genes: argF (AOC33_00600, A0A229FUU9)
  carbamoyl phosphate + L-ornithine = L-citrulline + phosphate + H(+) [RHEA:19513]
Step 2 of 3: argininosuccinate synthase (EC 6.3.4.5). Genes: argG (AOC33_00595, A0A229FUD0)
  L-citrulline + L-aspartate + ATP = 2-(N(omega)-L-arginino)succinate + AMP + diphosphate + H(+) [RHEA:10932]
Step 3 of 3: argininosuccinate lyase (EC 4.3.2.1). Genes: argH (AOC33_04530, A0A229FXP8)
  2-(N(omega)-L-arginino)succinate = fumarate + L-arginine [RHEA:24020]
